Isoleucine, leucine, valine biosynthesis in Mycobacterium tuberculosis H37Rv

Genome GCF_000195955.2 (Actinomycetota); 10 of 11 orthologous groups present.

- IlvA, Threonine deaminase (COG1171; EC 4.3.1.19): Rv1559 (NP_216075.1, 429 aa)
- IlvB, Acetolactate synthase large subunit (COG0028; EC 2.2.1.6): Rv0118c (NP_214632.1, 582 aa), Rv1820 (NP_216336.1, 547 aa), Rv3003c (YP_177917.1, 618 aa), Rv3470c (NP_217987.1, 552 aa), Rv3509c (NP_218026.1, 515 aa)
- IlvH, Acetolactate synthase small subunit (COG0440; EC 2.2.1.6): Rv3002c (NP_217518.1, 168 aa)
- IlvC, Ketol-acid reductoisomerase (COG0059; EC 1.1.1.86): Rv3001c (NP_217517.3, 333 aa)
- IlvD, Dihydroxyacid dehydratase (COG0129; EC 4.2.1.9): Rv0189c (NP_214703.1, 575 aa)
- LeuA, Isopropylmalate synthase (COG0119; EC 2.3.3.13): Rv3469c (NP_217986.1, 336 aa), Rv3534c (NP_218051.1, 346 aa), Rv3710 (NP_218227.3, 644 aa)
- LeuC, 3-isopropylmalate dehydratase large subunit (COG0065; EC 4.2.1.33): Rv2988c (NP_217504.1, 473 aa)
- LeuD, 3-isopropylmalate dehydratase small subunit (COG0066; EC 4.2.1.33): Rv2987c (NP_217503.1, 198 aa)
- IlvE, Branched-chain amino acid aminotransferase (COG0115; EC 2.6.1.42): Rv0812 (YP_177757.1, 289 aa), Rv2210c (NP_216726.1, 368 aa)
- AspB, Alanine aminotransferase (COG0436; EC 2.6.1.2): Rv0337c (NP_214851.1, 429 aa), Rv0858c (NP_215373.1, 397 aa), Rv1178 (NP_215694.1, 362 aa), Rv3565 (NP_218082.1, 388 aa)
Not found in this genome: TyrB (COG1448)
